L-tryptophan biosynthesis in Mycobacterium hiberniae

Class: Amino-acid biosynthesis. Proteins placed by automatic annotation (unreviewed entries).

Sub-pathway: L-tryptophan from chorismate
Step 1 of 5: anthranilate synthase (EC 4.1.3.27). Genes: trpE (MHIB_15940, A0A7I7X092)
  chorismate + L-glutamine = anthranilate + pyruvate + L-glutamate + H(+) [RHEA:21732]
Step 3 of 5: phosphoribosylanthranilate isomerase (EC 5.3.1.24); 1-(5-phosphoribosyl)-5-[(5-phosphoribosylamino)methylideneamino]imidazole-4-carboxamide isomerase (EC 5.3.1.16). Genes: priA_1 (MHIB_16030, A0A7I7X1Y4)
  N-(5-phospho-beta-D-ribosyl)anthranilate = 1-(2-carboxyphenylamino)-1-deoxy-D-ribulose 5-phosphate [RHEA:21540]
  1-(5-phospho-beta-D-ribosyl)-5-[(5-phospho-beta-D-ribosylamino)methylideneamino]imidazole-4-carboxamide = 5-[(5-phospho-1-deoxy-D-ribulos-1-ylimino)methylamino]-1-(5-phospho-beta-D-ribosyl)imidazole-4-carboxamide [RHEA:15469]
Step 4 of 5: indole-3-glycerol-phosphate synthase (EC 4.1.1.48). Genes: trpC (MHIB_15920, A0A7I7X0E5)
  1-(2-carboxyphenylamino)-1-deoxy-D-ribulose 5-phosphate + H(+) = (1S,2R)-1-C-(indol-3-yl)glycerol 3-phosphate + CO2 + H2O [RHEA:23476]
Step 5 of 5: tryptophan synthase (EC 4.2.1.20). Genes: trpA (MHIB_15900, A0A7I7X150), trpB (MHIB_15910, A0A7I7X2T3)
  (1S,2R)-1-C-(indol-3-yl)glycerol 3-phosphate + L-serine = D-glyceraldehyde 3-phosphate + L-tryptophan + H2O [RHEA:10532]
